A pathway in Rattus norvegicus.

Interactions (the order is not curated; it follows the arrows of the diagram):
1. Decreased T3/T4 availability -> Decreased membrane transport of T3
2. Decreased membrane transport of T3 -> Reduced levels of intracellular T3
3. Decreased membrane transport of T3 is linked to Slco1a3 (Slco1a8)
4. Decreased membrane transport of T3 is linked to Slco1c1
5. Decreased membrane transport of T3 is linked to Slco3a1
6. Decreased membrane transport of T3 is linked to Slco4a1
7. Decreased membrane transport of T3 is linked to Slc7a5
8. Decreased membrane transport of T3 is linked to Slc7a8
9. Decreased membrane transport of T3 is linked to Slc16a2
10. Decreased membrane transport of T3 is linked to Slc16a10
11. Reduced levels of intracellular T3 -> Reduced activation TRa1
12. Reduced activation TRa1 -> Reduced levels of BDNF
13. Reduced levels of BDNF -> Decreased synaptogenesis
14. Decreased synaptogenesis -> Decreased network formation
15. Decreased network formation -> Decreased cognition
16. Reduced activation TRa1 -> Decreased cell proliferation
17. Reduced activation TRa1 -> Altered myelin gene expression
18. Decreased cell proliferation -> Hypomyelination
19. Hypomyelination -> Decreased axon insulation
20. Hypomyelination is linked to [Oligodendrocyte specification and differentiation, leading to myelin components for CNS]
21. Decreased axon insulation -> Decreased neural network communication
22. Decreased neural network communication -> Abnormal white matter
23. Abnormal white matter -> Decreased cognition
24. Abnormal white matter -> Decreased motor function
25. Altered myelin gene expression -> Hypomyelination
26. [BDNF signaling pathway] is linked to Reduced levels of BDNF
27. [Hippocampal synaptogenesis and neurogenesis] is linked to Decreased synaptogenesis
28. [Cell cycle] is linked to Decreased cell proliferation
29. [Oligodendrocyte specification and differentiation, leading to myelin components for CNS] is linked to Altered myelin gene expression

Genes and proteins (8): Slc16a2, Slco1c1, Slco3a1, Slco4a1, Slco1a8, Slc7a5, Slc7a8, Slc16a10

This is the pathway: Perturbed thyroid hormone homeostasis leading to developmental neurotoxicity
Organism: Rattus norvegicus. WikiPathways WP5517.
This pathway was inferred from Homo sapiens pathway WP5517.gpml (WP5517_r138127) with a 100.0% conversion rate.
Classified as: neurodevelopmental disorder pathway; neuron; oligodendrocyte

The Adverse Outcome Pathway (AOP) for thyroid hormone-mediated neurodevelopmental adversities describes how disruptions in thyroid hormone homeostasis lead to impaired neurodevelopment. It begins with molecular initiating events (MIEs) such as altered thyroid hormone transport, metabolism, or receptor signaling, affecting key players like MCT8 (SLCO1A2), OATP1C1 (SLCO1C1), and thyroid hormone receptors (TRα1). These disruptions impair cellular processes essential for neurodevelopment, including myelination, synaptogenesis, and neural network formation, particularly in astrocytes, neurons, and oligodendrocytes. As a result, key events (KEs) such as reduced thyroid hormone availability in the brain, altered neuronal differentiation, and impaired synaptic function occur, ultimately leading to adverse outcomes like cognitive deficits and neurodevelopmental disorders.

Linked pathways: Hippocampal synaptogenesis and neurogenesis; BDNF signaling pathway; Oligodendrocyte specification and differentiation, leading to myelin components for CNS; Cell cycle
Diagram labels: Neuron; Oligodendrocyte
References:
- Dierichs NTOM et al. (2025) Mechanisms of developmental neurotoxicity mediated by perturbed thyroid hormone homeostasis in the brain: an adverse outcome pathway network. Crit Rev Toxicol. PMID 40062460